Pathway: Base excision repair - Sphingobacterium oryzagri
KEGG pathway sop03410
Organism: Sphingobacterium oryzagri (Prokaryotes > Bacteria > Bacteroidota > Sphingobacterium)
The steps and any description are KEGG's general ones. This genome's genes are matched to them by orthology.
Only part of this genome's gene assignments is listed here.
Class: Genetic Information Processing > Replication and repair

Base excision repair (BER) is the predominant DNA damage repair pathway for the processing of small base lesions, derived from oxidation and alkylation damages. BER is normally defined as DNA repair initiated by lesion-specific DNA glycosylases and completed by either of the two sub-pathways: short-patch BER where only one nucleotide is replaced and long-patch BER where 2-13 nucleotides are replaced. Each sub-pathway of BER relies on the formation of protein complexes that assemble at the site of the DNA lesion and facilitate repair in a coordinated fashion. This process of complex formation appears to provide an increase in specificity and efficiency to the BER pathway, thereby facilitating the maintenance of genome integrity by preventing the accumulation of highly toxic repair intermediates.

Genes:
- ligA (PQ465_08815): DNA ligase (NAD+) [K01972; EC 6.5.1.2]
- polA (PQ465_00520): DNA polymerase I [K02335; EC 2.7.7.7]
- mutY (PQ465_01910): A/G-specific adenine glycosylase [K03575; EC 3.2.2.31]
- ung (PQ465_20070): uracil-DNA glycosylase [K03648; EC 3.2.2.27]
- recJ (PQ465_03740): single-stranded-DNA-specific exonuclease [K07462; EC 3.1.-.-]
- nth (PQ465_03155): endonuclease III [K10773; EC 3.2.2.-, 4.2.99.18]
